Sec pathway in Berryella intestinalis 68-1-3

Genome GCF_000814825.1 (Actinomycetota); 6 of 9 orthologous groups present.

- SecA, Preprotein translocase subunit SecA (COG0653): JI75_RS05845 (WP_039689488.1, 928 aa)
- SecE, Preprotein translocase subunit SecE (COG0690): JI75_RS06265 (WP_039689595.1, 139 aa)
- SecY, Preprotein translocase subunit SecY (COG0201): JI75_RS03045 (WP_039688670.1, 428 aa)
- Srp, Signal recognition particle GTPase Srp/Ffh (COG0541): JI75_RS03215 (WP_039688721.1, 480 aa)
- FtsY, Signal recognition particle GTPase FtsY (COG0552): JI75_RS03210 (WP_039688720.1, 307 aa)
- YidC, Membrane protein insertase Oxa1/YidC/SpoIIIJ (COG0706): JI75_RS00435 (WP_039687939.1, 646 aa), JI75_RS08610 (WP_039690164.1, 256 aa)
Not found in this genome: SecB (COG1952), SecG (COG1314), Oxa1 (COG1422)
